Purine salvage in Polycladomyces abyssicola JIR-001

Genome GCF_018326425.1 (Bacilli); 3 of 5 orthologous groups present.

- XapA, Purine nucleoside phosphorylase (COG0005; EC 2.4.2.1): KI215_RS04060 (WP_212774301.1, 281 aa), KI215_RS07260 (WP_212774863.1, 273 aa), KI215_RS07265 (WP_212774864.1, 275 aa)
  (1) a purine D-ribonucleoside + phosphate = a purine nucleobase + alpha-D-ribose 1-phosphate. (2) a purine 2'-deoxy-D-ribonucleoside + phosphate = a purine nucleobase + 2-deoxy-alpha-D-ribose 1-phosphate
- Apt, Adenine/guanine phosphoribosyltransferases (COG0503; EC 2.4.2.7): KI215_RS00350 (WP_212773687.1, 277 aa), KI215_RS05720 (WP_212774594.1, 170 aa)
  AMP + diphosphate = 5-phospho-alpha-D-ribose 1-diphosphate + adenine
- HptA, Hypoxanthine-guanine phosphoribosyltransferase (COG0634; EC 2.4.2.8): KI215_RS00470 (WP_212773707.1, 180 aa)
  IMP + diphosphate = hypoxanthine + 5-phospho-alpha-D-ribose 1-diphosphate
Not found in this genome: DeoD (COG0813), Hpt1 (COG2236)
